# Cellular respiration > oxidative phosphorylation > alternative NAD(P)H dehydrogenase activities > type-II NAD(P)H dehydrogenase activities

Organism: Carpinus fangiana
Source: MapMan bin assignment (PLAZA 5.0)

Cellular respiration > oxidative phosphorylation > alternative NAD(P)H dehydrogenase activities > type-II NAD(P)H dehydrogenase activities > NAD(P)H dehydrogenase (NDA) (1):
Cfa011712

Cellular respiration > oxidative phosphorylation > alternative NAD(P)H dehydrogenase activities > type-II NAD(P)H dehydrogenase activities > NAD(P)H dehydrogenase (NDB) (3):
Cfa000349 Cfa022235 Cfa023703

Cellular respiration > oxidative phosphorylation > alternative NAD(P)H dehydrogenase activities > type-II NAD(P)H dehydrogenase activities > NAD(P)H dehydrogenase (NDC) (2):
Cfa002168, Cfa002176

Identifier: 2.4.2.1
Parent bin: Cellular respiration > oxidative phosphorylation > alternative NAD(P)H dehydrogenase activities
Child terms with annotated genes: Cellular respiration > oxidative phosphorylation > alternative NAD(P)H dehydrogenase activities > type-II NAD(P)H dehydrogenase activities > NAD(P)H dehydrogenase (NDA) (1); Cellular respiration > oxidative phosphorylation > alternative NAD(P)H dehydrogenase activities > type-II NAD(P)H dehydrogenase activities > NAD(P)H dehydrogenase (NDB) (3); Cellular respiration > oxidative phosphorylation > alternative NAD(P)H dehydrogenase activities > type-II NAD(P)H dehydrogenase activities > NAD(P)H dehydrogenase (NDC) (2)
